One subsystem of 16bestgem Saccharina latissima FEMALE, a genome-scale metabolic model of Saccharina latissima: 21 reactions and 22 genes.

1. RXN-17850
   an N-terminal-L-methionyl-L-asparaginyl-[protein] + acetyl-CoA → an N-terminal-Nα-acetyl-L-methionyl-L-asparaginyl-[protein] + CoA + H+  (cytosol)
   Genes: S_latissima_F_contig153_3722_1 and S_latissima_F_contig153_3723_1

2. RXN-17851
   an N-terminal-L-methionyl-L-glutaminyl-[protein] + acetyl-CoA → an N-terminal Nα-acetyl-L-methionyl-L-glutaminyl-[protein] + CoA + H+  (cytosol)
   Genes: S_latissima_F_contig153_3722_1 and S_latissima_F_contig153_3723_1

3. RXN-17852
   an N-terminal-L-methionyl-L-aspartyl-[protein] + acetyl-CoA → an N-terminal-Nα-acetyl-L-methionyl-L-aspartyl-[protein] + CoA + H+  (cytosol)
   Genes: S_latissima_F_contig153_3722_1 and S_latissima_F_contig153_3723_1

4. RXN-17853
   an N-terminal-L-methionyl-L-glutamyl-[protein] + acetyl-CoA → an N-terminal Nα-acetyl-L-methionyl-L-glutamyl-[protein] + CoA + H+  (cytosol)
   Genes: S_latissima_F_contig153_3722_1 and S_latissima_F_contig153_3723_1

5. RXN-17854
   acetyl-CoA + an N-terminal-L-methionyl-L-leucyl-[protein] → an N-terminal Nα-acetyl-L-methionyl-L-leucyl-[protein] + CoA + H+  (cytosol)
   Genes: (S_latissima_F_contig1025_225_1) or (S_latissima_F_contig1545_3800_1) or (S_latissima_F_contig56_13323_1) or (S_latissima_F_contig1172_1359_1) or (S_latissima_F_contig1407_2989_1) or (S_latissima_F_contig153_3722_1 and S_latissima_F_contig153_3723_1) or (S_latissima_F_contig1117_952_1)

6. RXN-17855
   acetyl-CoA + an N-terminal-L-methionyl-L-isoleucyl-[protein] → an N-terminal Nα-acetyl-L-methionyl-L-isoleucyl-[protein] + CoA + H+  (cytosol)
   Genes: (S_latissima_F_contig1545_3800_1) or (S_latissima_F_contig56_13323_1) or (S_latissima_F_contig1407_2989_1) or (S_latissima_F_contig153_3722_1 and S_latissima_F_contig153_3723_1)

7. RXN-17856
   acetyl-CoA + an N-terminal-L-methionyl-L-phenylalanyl-[protein] → an N-terminal Nα-acetyl-L-methionyl-L-phenylalanyl-[protein] + CoA + H+  (cytosol)
   Genes: (S_latissima_F_contig1025_225_1) or (S_latissima_F_contig1545_3800_1) or (S_latissima_F_contig56_13323_1) or (S_latissima_F_contig1172_1359_1) or (S_latissima_F_contig1407_2989_1) or (S_latissima_F_contig153_3722_1 and S_latissima_F_contig153_3723_1) or (S_latissima_F_contig1117_952_1)

8. RXN-17857
   acetyl-CoA + an N-terminal-L-methionyl-L-tryptophyl-[protein] → an N-terminal Nα-acetyl-L-methionyl-L-tryptophyl-[protein] + CoA + H+  (cytosol)
   Genes: (S_latissima_F_contig1545_3800_1) or (S_latissima_F_contig56_13323_1) or (S_latissima_F_contig1407_2989_1) or (S_latissima_F_contig153_3722_1 and S_latissima_F_contig153_3723_1)

9. RXN-17858
   acetyl-CoA + an N-terminal-L-methionyl-L-tyrosyl-[protein] → an N-terminal Nα-acetyl-L-methionyl-L-tyrosyl-[protein] + CoA + H+  (cytosol)
   Genes: (S_latissima_F_contig1545_3800_1) or (S_latissima_F_contig56_13323_1) or (S_latissima_F_contig1025_225_1) or (S_latissima_F_contig1172_1359_1) or (S_latissima_F_contig1407_2989_1) or (S_latissima_F_contig153_3722_1 and S_latissima_F_contig153_3723_1) or (S_latissima_F_contig1117_952_1)

10. RXN-17873
   an N-terminal-L-methionyl-L-alanyl-[protein] + H2O → an N-terminal L-alanyl-[protein] + L-methionine  (cytosol)
   Genes: (S_latissima_F_contig2305_7178_1) or (S_latissima_F_contig31_9485_1 and S_latissima_F_contig31_9494_1) or (S_latissima_F_contig2_5951_1) or (S_latissima_F_contig31_9485_1) or (S_latissima_F_contig793_15833_1) or (S_latissima_F_contig301_9283_1) or (S_latissima_F_contig167_4456_1) or (S_latissima_F_contig312_9550_1) or (S_latissima_F_contig1042_379_1) or (S_latissima_F_contig849_16361_1) or (S_latissima_F_contig294_9069_1) or (S_latissima_F_contig31_9494_1) or (S_latissima_F_contig31_9485_1 and S_latissima_F_contig294_9069_1 and S_latissima_F_contig31_9494_1) or (S_latissima_F_contig155_3831_1) or (S_latissima_F_contig199_5868_1)

11. RXN-17860
   acetyl-CoA + an N-terminal L-alanyl-[protein] → an N-terminal N-acetyl-L-alanyl-[protein] + CoA + H+  (cytosol)
   Genes: (S_latissima_F_contig1545_3800_1) or (S_latissima_F_contig337_10067_1) or (S_latissima_F_contig337_10067_1 and S_latissima_F_contig1545_3800_1)

12. RXN-17874
   an N-terminal-L-methionyl-L-cysteinyl-[protein] + H2O → an N-terminal L-cysteinyl-[protein] + L-methionine  (cytosol)
   Genes: (S_latissima_F_contig2305_7178_1) or (S_latissima_F_contig31_9485_1 and S_latissima_F_contig31_9494_1) or (S_latissima_F_contig2_5951_1) or (S_latissima_F_contig31_9485_1) or (S_latissima_F_contig793_15833_1) or (S_latissima_F_contig301_9283_1) or (S_latissima_F_contig167_4456_1) or (S_latissima_F_contig312_9550_1) or (S_latissima_F_contig1042_379_1) or (S_latissima_F_contig849_16361_1) or (S_latissima_F_contig294_9069_1) or (S_latissima_F_contig31_9494_1) or (S_latissima_F_contig31_9485_1 and S_latissima_F_contig294_9069_1 and S_latissima_F_contig31_9494_1) or (S_latissima_F_contig155_3831_1) or (S_latissima_F_contig199_5868_1)

13. RXN-17861
   acetyl-CoA + an N-terminal L-cysteinyl-[protein] → an N-terminal Nα-acetyl-L-cysteinyl-[protein] + CoA + H+  (cytosol)
   Genes: (S_latissima_F_contig1545_3800_1) or (S_latissima_F_contig337_10067_1) or (S_latissima_F_contig337_10067_1 and S_latissima_F_contig1545_3800_1)

14. RXN-17875
   an N-terminal-L-methionyl-glycyl-[protein] + H2O → an N-terminal glycyl-[protein] + L-methionine  (cytosol)
   Genes: (S_latissima_F_contig294_9069_1) or (S_latissima_F_contig155_3831_1) or (S_latissima_F_contig1042_379_1) or (S_latissima_F_contig312_9550_1) or (S_latissima_F_contig31_9485_1 and S_latissima_F_contig31_9494_1) or (S_latissima_F_contig199_5868_1) or (S_latissima_F_contig167_4456_1) or (S_latissima_F_contig301_9283_1) or (S_latissima_F_contig2305_7178_1) or (S_latissima_F_contig31_9485_1) or (S_latissima_F_contig849_16361_1) or (S_latissima_F_contig793_15833_1) or (S_latissima_F_contig2_5951_1) or (S_latissima_F_contig31_9485_1 and S_latissima_F_contig294_9069_1 and S_latissima_F_contig31_9494_1) or (S_latissima_F_contig31_9494_1)

15. RXN-17862
   acetyl-CoA + an N-terminal glycyl-[protein] → an N-terminal Nα-acetyl-glycyl-[protein] + CoA + H+  (cytosol)
   Genes: (S_latissima_F_contig1545_3800_1) or (S_latissima_F_contig337_10067_1) or (S_latissima_F_contig337_10067_1 and S_latissima_F_contig1545_3800_1)

16. RXN-17876
   an N-terminal-L-methionyl-L-seryl-[protein] + H2O → an N-terminal L-seryl-[protein] + L-methionine  (cytosol)
   Genes: (S_latissima_F_contig2305_7178_1) or (S_latissima_F_contig849_16361_1) or (S_latissima_F_contig312_9550_1) or (S_latissima_F_contig31_9494_1) or (S_latissima_F_contig2_5951_1) or (S_latissima_F_contig793_15833_1) or (S_latissima_F_contig167_4456_1) or (S_latissima_F_contig1042_379_1) or (S_latissima_F_contig301_9283_1) or (S_latissima_F_contig31_9485_1) or (S_latissima_F_contig294_9069_1) or (S_latissima_F_contig31_9485_1 and S_latissima_F_contig31_9494_1) or (S_latissima_F_contig31_9485_1 and S_latissima_F_contig294_9069_1 and S_latissima_F_contig31_9494_1) or (S_latissima_F_contig155_3831_1) or (S_latissima_F_contig199_5868_1)

17. RXN-17863
   acetyl-CoA + an N-terminal L-seryl-[protein] → an N-terminal Nα-acetyl-L-seryl-[protein] + CoA + H+  (cytosol)
   Genes: (S_latissima_F_contig1545_3800_1) or (S_latissima_F_contig337_10067_1) or (S_latissima_F_contig337_10067_1 and S_latissima_F_contig1545_3800_1)

18. RXN-17877
   an N-terminal-L-methionyl-L-threonyl-[protein] + H2O → an N-terminal L-threonyl-[protein] + L-methionine  (cytosol)
   Genes: (S_latissima_F_contig2305_7178_1) or (S_latissima_F_contig31_9485_1 and S_latissima_F_contig31_9494_1) or (S_latissima_F_contig2_5951_1) or (S_latissima_F_contig31_9485_1) or (S_latissima_F_contig793_15833_1) or (S_latissima_F_contig301_9283_1) or (S_latissima_F_contig167_4456_1) or (S_latissima_F_contig312_9550_1) or (S_latissima_F_contig1042_379_1) or (S_latissima_F_contig849_16361_1) or (S_latissima_F_contig294_9069_1) or (S_latissima_F_contig31_9494_1) or (S_latissima_F_contig31_9485_1 and S_latissima_F_contig294_9069_1 and S_latissima_F_contig31_9494_1) or (S_latissima_F_contig155_3831_1) or (S_latissima_F_contig199_5868_1)

19. RXN-17864
   acetyl-CoA + an N-terminal L-threonyl-[protein] → an N-terminal Nα-acetyl-L-threonyl-[protein] + CoA + H+  (cytosol)
   Genes: (S_latissima_F_contig1545_3800_1) or (S_latissima_F_contig337_10067_1) or (S_latissima_F_contig337_10067_1 and S_latissima_F_contig1545_3800_1)

20. RXN-17878
   an N-terminal-L-methionyl-L-valyl-[protein] + H2O → an N-terminal L-valyl-[protein] + L-methionine  (cytosol)
   Genes: (S_latissima_F_contig2305_7178_1) or (S_latissima_F_contig31_9485_1 and S_latissima_F_contig31_9494_1) or (S_latissima_F_contig2_5951_1) or (S_latissima_F_contig31_9485_1) or (S_latissima_F_contig793_15833_1) or (S_latissima_F_contig301_9283_1) or (S_latissima_F_contig167_4456_1) or (S_latissima_F_contig312_9550_1) or (S_latissima_F_contig1042_379_1) or (S_latissima_F_contig849_16361_1) or (S_latissima_F_contig294_9069_1) or (S_latissima_F_contig31_9494_1) or (S_latissima_F_contig31_9485_1 and S_latissima_F_contig294_9069_1 and S_latissima_F_contig31_9494_1) or (S_latissima_F_contig155_3831_1) or (S_latissima_F_contig199_5868_1)

21. RXN-17859
   acetyl-CoA + an N-terminal L-valyl-[protein] → an N-terminal Nα-acetyl-L-valyl-[protein] + CoA + H+  (cytosol)
   Genes: (S_latissima_F_contig1545_3800_1) or (S_latissima_F_contig337_10067_1) or (S_latissima_F_contig337_10067_1 and S_latissima_F_contig1545_3800_1)

Subsystem: Ac/N-end rule pathway